Penicillin and cephalosporin biosynthesis - Amycolatopsis sp. YIM 10
KEGG pathway amyy00311
Organism: Amycolatopsis sp. YIM 10 (Prokaryotes > Bacteria > Actinomycetota > Amycolatopsis)
Projected from a reference pathway through KEGG orthologs, so not all of it need apply to this organism.
Class: Metabolism > Biosynthesis of other secondary metabolites

[Cephamycin C biosynthesis, aminoadipate + cycteine + valine => cephamycin C (module M00673, complete in this genome)]
(1) L-2-Aminoadipate + L-Valine + L-Cysteine => delta-(L-2-Aminoadipyl)-L-cysteinyl-D-valine. L-2-Aminoadipate + L-Valine + L-Cysteine + 3 ATP + H2O <=> delta-(L-2-Aminoadipyl)-L-cysteinyl-D-valine + 3 AMP + 3 Diphosphate (R04870, EC 6.3.2.26). Catalysed by N-(5-amino-5-carboxypentanoyl)-L-cysteinyl-D-valine synthase: srfAA (YIM_39185).
(2) delta-(L-2-Aminoadipyl)-L-cysteinyl-D-valine => Isopenicillin N. delta-(L-2-Aminoadipyl)-L-cysteinyl-D-valine + Oxygen <=> Isopenicillin N + 2 H2O (R04872, EC 1.21.3.1). Catalysed by isopenicillin-N synthase: cefE1 (YIM_39180).
(3) Isopenicillin N <=> Penicillin N (R04147, EC 5.1.1.17). Catalysed by isopenicillin-N epimerase: cefD (YIM_39195).
(4) Penicillin N => Deacetoxycephalosporin C. Penicillin N + 2-Oxoglutarate + Oxygen <=> Deacetoxycephalosporin C + Succinate + CO2 + H2O (R05301, EC 1.14.20.1). Catalysed by deacetoxycephalosporin-C synthase: cefE2 (YIM_39200).
(5) Deacetoxycephalosporin C => Deacetylcephalosporin C. Deacetylcephalosporin C + Succinate + CO2 <=> Deacetoxycephalosporin C + 2-Oxoglutarate + Oxygen (R05229, EC 1.14.11.26). Catalysed by deacetoxycephalosporin-C hydroxylase: cefF (YIM_39165).
(6) Deacetylcephalosporin C => O-Carbamoyl-deacetylcephalosporin C. Deacetylcephalosporin C + Carbamoyl phosphate <=> O-Carbamoyl-deacetylcephalosporin C + Orthophosphate (R05230, EC 2.1.3.7). Catalysed by hydroxymethyl cephem carbamoyltransferase: novN2 (YIM_39160).
(7) O-Carbamoyl-deacetylcephalosporin C <=> 7a-Hydroxy-O-carbamoyl-deacetylcephalosporin C. Reaction R05302. No gene is listed for this step.
(8) 7a-Hydroxy-O-carbamoyl-deacetylcephalosporin C => Cephamycin C. Cephamycin C + S-Adenosyl-L-homocysteine <=> 7a-Hydroxy-O-carbamoyl-deacetylcephalosporin C + S-Adenosyl-L-methionine (R05303). Catalysed by cephamycin C biosynthesis protein: YIM_39175.

[Further reactions]
  Cephalosporin C => Deacetylcephalosporin C. Cephalosporin C + H2O <=> Deacetylcephalosporin C + Acetate (R03062, EC 3.1.1.41). Catalysed by cephalosporin-C deacetylase: cah2 (YIM_43875).
  Penicillin => 6-Aminopenicillanate. Penicillin + H2O <=> Carboxylate + 6-Aminopenicillanate (R02170, EC 3.5.1.11). Catalysed by penicillin G amidase: acyII (YIM_29920).
  Penicillin => Penicilloic acid. Penicillin + H2O <=> Penicilloic acid (R06363, EC 3.5.2.6). Catalysed by beta-lactamase class A: blaB2 (YIM_40010), penPC (YIM_39155), YIM_08600.

[Other genes on the map]
  YIM_16765: Acyl-coenzyme A:6-aminopenicillanic acid acyl-transferase [K19200]

[Modules complete in this genome]
  Cephamycin C biosynthesis, aminoadipate + cycteine + valine => cephamycin C (M00673)
